7,8-dihydroneopterin triphosphate biosynthesis in Colletotrichum gloeosporioides

Class: Cofactor biosynthesis. Proteins placed by automatic annotation (unreviewed entries).

Sub-pathway: 7,8-dihydroneopterin triphosphate from GTP
Step 1 of 1: GTP cyclohydrolase I (EC 3.5.4.16). Genes: GCG54_00001246 (A0A8H4C8J7)
  GTP + H2O = 7,8-dihydroneopterin 3'-triphosphate + formate + H(+) [RHEA:17473]
